A KEGG organism pathway
Organism: Lysobacter soyae (Prokaryotes > Bacteria > other Gammaproteobacteria > Lysobacter)
Projected from a reference pathway through KEGG orthologs, so not all of it need apply to this organism.
Only part of this genome's gene assignments is listed here.

## Reaction sequence 1 (genes listed for only part of it)
1) 5-Phospho-alpha-D-ribose 1-diphosphate + L-Glutamine => 5-Phosphoribosylamine. 5-Phosphoribosylamine + Diphosphate + L-Glutamate <=> L-Glutamine + 5-Phospho-alpha-D-ribose 1-diphosphate + H2O (R01072, EC 2.4.2.14). Catalysed by amidophosphoribosyltransferase: purF (H8L67_04035).
2) 5-Phosphoribosylamine => 5'-Phosphoribosylglycinamide. ATP + 5-Phosphoribosylamine + Glycine <=> ADP + Orthophosphate + 5'-Phosphoribosylglycinamide (R04144, EC 6.3.4.13). Catalysed by phosphoribosylamine---glycine ligase: purD (H8L67_09870).
3) 5'-Phosphoribosylglycinamide => 5'-Phosphoribosyl-N-formylglycinamide. 10-Formyltetrahydrofolate + 5'-Phosphoribosylglycinamide <=> Tetrahydrofolate + 5'-Phosphoribosyl-N-formylglycinamide (R04325, EC 2.1.2.2). Catalysed by phosphoribosylglycinamide formyltransferase 1: purN (H8L67_08400). Alternatively: Formate + ATP + 5'-Phosphoribosylglycinamide <=> ADP + Orthophosphate + 5'-Phosphoribosyl-N-formylglycinamide (R06974, EC 6.3.1.21). Catalysed by phosphoribosylglycinamide formyltransferase 2: purT (H8L67_04535).
4) 5'-Phosphoribosyl-N-formylglycinamide => 2-(Formamido)-N1-(5'-phosphoribosyl)acetamidine. ATP + 5'-Phosphoribosyl-N-formylglycinamide + L-Glutamine + H2O <=> ADP + Orthophosphate + 2-(Formamido)-N1-(5'-phosphoribosyl)acetamidine + L-Glutamate (R04463, EC 6.3.5.3). Catalysed by phosphoribosylformylglycinamidine synthase: purL (H8L67_08965).
5) 2-(Formamido)-N1-(5'-phosphoribosyl)acetamidine => Aminoimidazole ribotide. ATP + 2-(Formamido)-N1-(5'-phosphoribosyl)acetamidine <=> ADP + Orthophosphate + Aminoimidazole ribotide (R04208, EC 6.3.3.1). Catalysed by phosphoribosylformylglycinamidine cyclo-ligase: purM (H8L67_08395).
6) Aminoimidazole ribotide => 5-Carboxyamino-1-(5-phospho-D-ribosyl)imidazole. Reaction R07404.
7) 5-Carboxyamino-1-(5-phospho-D-ribosyl)imidazole <=> 1-(5-Phospho-D-ribosyl)-5-amino-4-imidazolecarboxylate (R07405, EC 5.4.99.18). Catalysed by 5-(carboxyamino)imidazole ribonucleotide mutase: purE (H8L67_08095).
8) 1-(5-Phospho-D-ribosyl)-5-amino-4-imidazolecarboxylate <=> 1-(5'-Phosphoribosyl)-5-amino-4-(N-succinocarboxamide)-imidazole. Reaction R04591.
9) 1-(5'-Phosphoribosyl)-5-amino-4-(N-succinocarboxamide)-imidazole <=> 1-(5'-Phosphoribosyl)-5-amino-4-imidazolecarboxamide. 1-(5'-Phosphoribosyl)-5-amino-4-(N-succinocarboxamide)-imidazole <=> Fumarate + 1-(5'-Phosphoribosyl)-5-amino-4-imidazolecarboxamide (R04559, EC 4.3.2.2). Catalysed by adenylosuccinate lyase: purB (H8L67_05735).
10) 1-(5'-Phosphoribosyl)-5-amino-4-imidazolecarboxamide => 1-(5'-Phosphoribosyl)-5-formamido-4-imidazolecarboxamide. 10-Formyltetrahydrofolate + 1-(5'-Phosphoribosyl)-5-amino-4-imidazolecarboxamide <=> Tetrahydrofolate + 1-(5'-Phosphoribosyl)-5-formamido-4-imidazolecarboxamide (R04560, EC 2.1.2.3). Catalysed by phosphoribosylaminoimidazolecarboxamide formyltransferase / IMP cyclohydrolase: purH (H8L67_09865).
11) 1-(5'-Phosphoribosyl)-5-formamido-4-imidazolecarboxamide <=> IMP. IMP + H2O <=> 1-(5'-Phosphoribosyl)-5-formamido-4-imidazolecarboxamide (R01127, EC 3.5.4.10). Catalysed by phosphoribosylaminoimidazolecarboxamide formyltransferase / IMP cyclohydrolase: purH.

## Reaction sequence 2 (genes listed for only part of it)
1) IMP => N6-(1,2-Dicarboxyethyl)-AMP. Reaction R01135.
2) N6-(1,2-Dicarboxyethyl)-AMP => AMP. N6-(1,2-Dicarboxyethyl)-AMP <=> Fumarate + AMP (R01083, EC 4.3.2.2). Catalysed by adenylosuccinate lyase: purB.
3) AMP <=> ADP. Reaction R00127 or R00333.
4) ADP <=> ATP. ATP + NDP <=> ADP + Nucleoside triphosphate (R00331, EC 2.7.4.6). Catalysed by nucleoside-diphosphate kinase: ndk (H8L67_04745).

## Reaction sequence 3 (genes listed for only part of it)
1) AMP => IMP. Reaction R00181.
2) IMP => Inosine. IMP + H2O <=> Inosine + Orthophosphate (R01126, EC 3.1.3.5). Catalysed by 5'/3'-nucleotidase: surE (H8L67_07065).
3) From the substrate of step 1: AMP => Adenosine. AMP + H2O <=> Adenosine + Orthophosphate (R00183, EC 3.1.3.5). Catalysed by 5'/3'-nucleotidase: surE.
4) Adenosine => Inosine. Adenosine + H2O <=> Inosine + Ammonia (R01560, EC 3.5.4.4). Catalysed by purine-nucleoside/S-methyl-5'-thioadenosine phosphorylase / adenosine deaminase: pgeF (H8L67_08665).
5) Inosine <=> Hypoxanthine. Inosine + Orthophosphate <=> Hypoxanthine + alpha-D-Ribose 1-phosphate (R01863, EC 2.4.2.1). Catalysed by purine-nucleoside/S-methyl-5'-thioadenosine phosphorylase / adenosine deaminase: pgeF.
6) Hypoxanthine => Xanthine. Reaction R01768 or R01769.
7) Xanthine => Urate. Reaction R02103 or R02107.

## Reaction sequence 4 (genes listed for only part of it)
1) IMP => Xanthosine 5'-phosphate. IMP + NAD+ + H2O <=> Xanthosine 5'-phosphate + NADH + H+ (R01130, EC 1.1.1.205). Catalysed by IMP dehydrogenase: guaB (H8L67_04790).
2) Xanthosine 5'-phosphate => GMP. Reaction R01230 or R01231.
3) GMP <=> GDP. ATP + GMP <=> ADP + GDP (R00332, EC 2.7.4.8). Catalysed by guanylate kinase: gmk (H8L67_02295).
4) GDP <=> GTP. ATP + GDP <=> ADP + GTP (R00330, EC 2.7.4.6). Catalysed by nucleoside-diphosphate kinase: ndk.

## Reaction sequence 5 (genes listed for only part of it)
1) GMP => Guanosine. GMP + H2O <=> Guanosine + Orthophosphate (R01227, EC 3.1.3.5). Catalysed by 5'/3'-nucleotidase: surE.
2) Guanosine <=> Guanine. Guanosine + Orthophosphate <=> Guanine + alpha-D-Ribose 1-phosphate (R02147, EC 2.4.2.1). Catalysed by purine-nucleoside/S-methyl-5'-thioadenosine phosphorylase / adenosine deaminase: pgeF.
3) Guanine => Xanthine. Reaction R01676.
4) Xanthine => Urate. Reaction R02103 or R02107.

## Further reactions
- AMP => Adenine. AMP + H2O <=> Adenine + D-Ribose 5-phosphate (R00182, EC 3.2.2.4). Catalysed by pyrimidine/purine-5'-nucleotide nucleosidase: ppnN (H8L67_08055).
- dADP <=> dATP. ATP + dADP <=> ADP + dATP (R01137, EC 2.7.4.6). Catalysed by nucleoside-diphosphate kinase: ndk.
- dAMP <=> Deoxyadenosine. dAMP + H2O <=> Deoxyadenosine + Orthophosphate (R02088, EC 3.1.3.5). Catalysed by 5'/3'-nucleotidase: surE.
- Adenosine <=> Adenine. Adenosine + Orthophosphate <=> Adenine + alpha-D-Ribose 1-phosphate (R01561, EC 2.4.2.1). Catalysed by purine-nucleoside/S-methyl-5'-thioadenosine phosphorylase / adenosine deaminase: pgeF.
- Xanthosine 5'-phosphate => Xanthosine. Xanthosine 5'-phosphate + H2O <=> Xanthosine + Orthophosphate (R02719, EC 3.1.3.5). Catalysed by 5'/3'-nucleotidase: surE.
- ATP => AMP. ATP + H2O <=> AMP + Diphosphate (R00087, EC 3.6.1.9). Catalysed by nucleoside triphosphate diphosphatase: mazG (H8L67_02960).
- dGDP <=> dGTP. ATP + dGDP <=> ADP + dGTP (R01857, EC 2.7.4.6). Catalysed by nucleoside-diphosphate kinase: ndk.
- dGTP => dGMP. dGTP + H2O <=> dGMP + Diphosphate (R01855, EC 3.6.1.-). Catalysed by XTP/dITP diphosphohydrolase: rdgB (H8L67_02280).
- dGMP <=> Deoxyguanosine. dGMP + H2O <=> Deoxyguanosine + Orthophosphate (R01968, EC 3.1.3.5). Catalysed by 5'/3'-nucleotidase: surE.
- dGMP <=> dGDP. ATP + dGMP <=> ADP + dGDP (R02090, EC 2.7.4.8). Catalysed by guanylate kinase: gmk.
- N6-Succino-2-amino-2'-deoxyadenylate => dZMP. N6-Succino-2-amino-2'-deoxyadenylate <=> dZMP + Fumarate (R12851, EC 4.3.2.2). Catalysed by adenylosuccinate lyase: purB.
- dZMP => dZDP. dZMP + ATP <=> dZDP + ADP (R12852, EC 2.7.4.8). Catalysed by guanylate kinase: gmk.
- dZDP => dZTP. dZDP + ATP <=> dZTP + ADP (R12853, EC 2.7.4.6). Catalysed by nucleoside-diphosphate kinase: ndk.
- GTP => GMP. GTP + H2O <=> GMP + Diphosphate (R00426, EC 3.6.1.9). Catalysed by nucleoside triphosphate diphosphatase: mazG.
- IDP <=> ITP. ATP + IDP <=> ADP + ITP (R00722, EC 2.7.4.6). Catalysed by nucleoside-diphosphate kinase: ndk.
- ITP => IMP. ITP + H2O <=> IMP + Diphosphate (R00720, EC 3.6.1.66). Catalysed by XTP/dITP diphosphohydrolase: rdgB; nucleoside triphosphate diphosphatase: mazG.
- ADP-ribose => D-Ribose 5-phosphate. ADP-ribose + H2O <=> AMP + D-Ribose 5-phosphate (R01054, EC 3.6.1.-). Catalysed by ADP compounds hydrolase: nudE (H8L67_02950).
- XTP => Xanthosine 5'-phosphate. XTP + H2O <=> Xanthosine 5'-phosphate + Diphosphate (R02720, EC 3.6.1.66). Catalysed by XTP/dITP diphosphohydrolase: rdgB.
- dIDP <=> dITP. ATP + dIDP <=> ADP + dITP (R03530, EC 2.7.4.6). Catalysed by nucleoside-diphosphate kinase: ndk.
- dITP => 2'-Deoxyinosine 5'-phosphate. dITP + H2O <=> 2'-Deoxyinosine 5'-phosphate + Diphosphate (R03531, EC 3.6.1.66). Catalysed by XTP/dITP diphosphohydrolase: rdgB.
- 3'-AMP => Adenosine. 3'-AMP + H2O <=> Adenosine + Orthophosphate (R01562, EC 3.1.3.6). Catalysed by 5'/3'-nucleotidase: surE.
- Guanosine 3'-phosphate => Guanosine. Guanosine 3'-phosphate + H2O <=> Guanosine + Orthophosphate (R02148, EC 3.1.3.6). Catalysed by 5'/3'-nucleotidase: surE.
- Sulfate => Adenylyl sulfate. ATP + Sulfate <=> Diphosphate + Adenylyl sulfate (R00529, EC 2.7.7.4). Catalysed by bifunctional enzyme CysN/CysC: cysC (H8L67_05805); sulfate adenylyltransferase subunit 2: cysD (H8L67_05810).
- Adenylyl sulfate => 3'-Phosphoadenylyl sulfate. ATP + Adenylyl sulfate <=> ADP + 3'-Phosphoadenylyl sulfate (R00509, EC 2.7.1.25). Catalysed by bifunctional enzyme CysN/CysC: cysC.

The pathway described above: Purine metabolism - Lysobacter soyae
KEGG pathway lsy00230
Class: Metabolism > Nucleotide metabolism

## Modules complete in this genome
- De novo purine biosynthesis, PRPP + glutamine => IMP (M00048)
- Adenine ribonucleotide biosynthesis, IMP => ADP,ATP (M00049)
